Organism: Litorilituus sediminis. Proteins placed by automatic annotation (unreviewed entries).

Member: glucosamine-1-phosphate N-acetyltransferase (EC 2.3.1.157); UDP-N-acetylglucosamine diphosphorylase (EC 2.7.7.23). Genes: glmU (EMK97_11275, A0A4P6P4F7)
  alpha-D-glucosamine 1-phosphate + acetyl-CoA = N-acetyl-alpha-D-glucosamine 1-phosphate + CoA + H(+) [RHEA:13725]
  N-acetyl-alpha-D-glucosamine 1-phosphate + UTP + H(+) = UDP-N-acetyl-alpha-D-glucosamine + diphosphate [RHEA:13509]
Member: UDP-3-O-(3-hydroxymyristoyl)glucosamine N-acyltransferase (EC 2.3.1.191). Genes: lpxD (EMK97_05070, A0A4P6P242)
  a UDP-3-O-[(3R)-3-hydroxyacyl]-alpha-D-glucosamine + a (3R)-hydroxyacyl-[ACP] = a UDP-2-N,3-O-bis[(3R)-3-hydroxyacyl]-alpha-D-glucosamine + holo-[ACP] + H(+) [RHEA:53836]
Member: lipid-A-disaccharide synthase (EC 2.4.1.182). Genes: lpxB (EMK97_05055, A0A4P6PDC2)
  a lipid X + a UDP-2-N,3-O-bis[(3R)-3-hydroxyacyl]-alpha-D-glucosamine = a lipid A disaccharide + UDP + H(+) [RHEA:67828]

Pathway: LPS lipid A biosynthesis (bacterial outer membrane biogenesis) in Litorilituus sediminis.
